Galactose metabolism in Mycobacterium celeriflavum DSM 46765
Subsystem of EMBL GEMs Mycobacterium celeriflavum DSM 46765, a genome-scale metabolic model of Mycobacterium celeriflavum DSM 46765. It holds 3 reactions.
The model file names no subsystems; reactions are grouped by the subsystem or pathway that their identifiers have in BiGG, VMH, KEGG or MetaCyc, so a group may be only a fragment of its pathway.

- Alpha-D-Galactose 1-phosphate + H+ + UTP <-> Diphosphate + UDPgalactose in the cytosol. Galactose 1 phosphate uridylyltransferase (EC 2.7.7.64), no gene assigned.
- H2O + Tryptophanyl-beta-D-glucuronide -> D-Glucuronate + H+ + L-Tryptophan in the cytosol. Beta-glucuronidase (tryptophanyl), no gene assigned.
- L-Tryptophan + UDP-D-glucuronate <-> UDP + Tryptophanyl-beta-D-glucuronide in the cytosol. Glucuronosyltransferase (tryptophanyl), no gene assigned.